Steroid biosynthesis in Varanus komodoensis

Class: Lipid metabolism. Proteins placed by automatic annotation (unreviewed entries).

Other members. Genes: LOC123024050 (A0A8D2LG21)
